Organism: Nitratireductor arenosus. Proteins placed by automatic annotation (unreviewed entries).

Sub-pathway: L-seryl-tRNA(Sec) from L-serine and tRNA(Sec)
Step 1 of 1: serine--tRNA ligase (EC 6.1.1.11). Genes: serS (GN330_09970, A0A844QHZ4)
  tRNA(Sec) + L-serine + ATP = L-seryl-tRNA(Sec) + AMP + diphosphate + H(+) [RHEA:42580]
  tRNA(Ser) + L-serine + ATP = L-seryl-tRNA(Ser) + AMP + diphosphate + H(+) [RHEA:12292]

Pathway: selenocysteinyl-tRNA(Sec) biosynthesis (aminoacyl-trna biosynthesis) in Nitratireductor arenosus.
